EMBL GEMs Dactylosporangium aurantiacum NRRL B 8018: Threonine and Lysine Metabolism
Organism: Dactylosporangium aurantiacum NRRL B 8018
14 reactions and 24 genes.
The model file names no subsystems; reactions are grouped by the subsystem or pathway that their identifiers have in BiGG, VMH, KEGG or MetaCyc, so a group may be only a fragment of its pathway.

- L-Aspartate + ATP ⇌ 4-Phospho-L-aspartate + ADP in the cytosol. Aspartate kinase (EC 2.7.2.4), encoded by WP_033364923.1.
- L-Aspartate 4-semialdehyde + Nicotinamide adenine dinucleotide phosphate + Phosphate ⇌ 4-Phospho-L-aspartate + H+ + Nicotinamide adenine dinucleotide phosphate - reduced in the cytosol. Aspartate-semialdehyde dehydrogenase (EC 1.2.1.11), encoded by WP_033362522.1 or WP_033364922.1.
- L-Allo-threonine + Nicotinamide adenine dinucleotide phosphate ⇌ L-2-Amino-3-oxobutanoate + H+ + Nicotinamide adenine dinucleotide phosphate - reduced in the cytosol. L-allo-threonine dehydrogenase (EC 1.1.1.381), encoded by WP_033360737.1 or WP_033363461.1.
- L-Homoserine + Nicotinamide adenine dinucleotide phosphate ⇌ L-Aspartate 4-semialdehyde + H+ + Nicotinamide adenine dinucleotide phosphate - reduced in the cytosol. Homoserine dehydrogenase (NADPH) (EC 1.1.1.3), encoded by WP_033362348.1.
- L-Aspartate 4-semialdehyde + Pyruvate → 2,3-Dihydrodipicolinate + H+ + 2 H2O in the cytosol. Dihydrodipicolinate synthase, encoded by WP_033357337.1 or WP_052386318.1.
- 2,3-Dihydrodipicolinate + H+ + Nicotinamide adenine dinucleotide phosphate - reduced → Nicotinamide adenine dinucleotide phosphate + 2,3,4,5-Tetrahydrodipicolinate in the cytosol. Dihydrodipicolinate reductase (NADPH) (EC 1.3.1.26), encoded by WP_081970480.1.
- H2O + Succinyl-CoA + 2,3,4,5-Tetrahydrodipicolinate → Coenzyme A + N-Succinyl-2-L-amino-6-oxoheptanedioate in the cytosol. Tetrahydrodipicolinate succinylase (EC 2.3.1.117), encoded by WP_033358408.1 or WP_052387796.1.
- 2-Oxoglutarate + N-Succinyl-LL-2,6-diaminoheptanedioate ⇌ L-Glutamate + N-Succinyl-2-L-amino-6-oxoheptanedioate in the cytosol. Succinyldiaminopimelate transaminase (EC 2.6.1.17), encoded by WP_081970443.1 or WP_081970599.1.
- ATP + L-Homoserine → ADP + H+ + O-Phospho-L-homoserine in the cytosol. Homoserine kinase (EC 2.7.1.39), encoded by WP_033362343.1.
- H2O + O-Phospho-L-homoserine → Phosphate + L-Threonine in the cytosol. Threonine synthase (EC 4.2.3.1), encoded by WP_033362347.1 or WP_033363568.1.
- H2O + N-Succinyl-LL-2,6-diaminoheptanedioate → LL-2,6-Diaminoheptanedioate + Succinate in the cytosol. Succinyl-diaminopimelate desuccinylase (EC 3.5.1.18), encoded by WP_033359281.1 or WP_033361123.1 or WP_081970629.1.
- LL-2,6-Diaminoheptanedioate ⇌ Meso-2,6-Diaminoheptanedioate in the cytosol. Diaminopimelate epimerase (EC 5.1.1.7), encoded by WP_033357927.1.
- Meso-2,6-Diaminoheptanedioate + H+ → CO2 + L-Lysine in the cytosol. Diaminopimelate decarboxylase (EC 4.1.1.20), encoded by WP_033362349.1 or WP_081970318.1.
- H+ + L-Lysine → 1,5-Diaminopentane + CO2 in the cytosol. Lysine decarboxylase (EC 4.1.1.18), encoded by WP_033361555.1 or WP_033361900.1.